Organism: Rhodopseudomonas pseudopalustris. Proteins placed by automatic annotation (unreviewed entries).

Sub-pathway: thiamine phosphate from 4-amino-2-methyl-5-diphosphomethylpyrimidine and 4-methyl-5-(2-phosphoethyl)-thiazole
Step 1 of 1: thiamine phosphate synthase (EC 2.5.1.3). Genes: SAMN05444123_103221 (A0A1H8QI78)
  4-methyl-5-(2-phosphooxyethyl)-thiazole + 4-amino-2-methyl-5-(diphosphooxymethyl)pyrimidine + H(+) = thiamine phosphate + diphosphate [RHEA:22328]
  2-[(2R,5Z)-2-carboxy-4-methylthiazol-5(2H)-ylidene]ethyl phosphate + 4-amino-2-methyl-5-(diphosphooxymethyl)pyrimidine + 2 H(+) = thiamine phosphate + CO2 + diphosphate [RHEA:47844]
  2-(2-carboxy-4-methylthiazol-5-yl)ethyl phosphate + 4-amino-2-methyl-5-(diphosphooxymethyl)pyrimidine + 2 H(+) = thiamine phosphate + CO2 + diphosphate [RHEA:47848]

Sub-pathway: thiamine diphosphate from thiamine phosphate
Step 1 of 1: thiamine-phosphate kinase (EC 2.7.4.16). Genes: thiL (SAMN05444123_105129, A0A1H8SXM4)
  thiamine phosphate + ATP = thiamine diphosphate + ADP [RHEA:15913]

Not placed at a step:
Member: phosphomethylpyrimidine synthase (EC 4.1.99.17). Genes: thiC (SAMN05444123_103222, A0A1H8QIR2)
  5-amino-1-(5-phospho-beta-D-ribosyl)imidazole + S-adenosyl-L-methionine = 4-amino-2-methyl-5-(phosphooxymethyl)pyrimidine + CO + 5'-deoxyadenosine + formate + L-methionine + 3 H(+) [RHEA:24840]
Member: thiazole synthase (EC 2.8.1.10). Genes: thiG (SAMN05444123_103220, A0A1H8QI49)
  [ThiS sulfur-carrier protein]-C-terminal-Gly-aminoethanethioate + 2-iminoacetate + 1-deoxy-D-xylulose 5-phosphate = [ThiS sulfur-carrier protein]-C-terminal Gly-Gly + 2-[(2R,5Z)-2-carboxy-4-methylthiazol-5(2H)-ylidene]ethyl phosphate + 2 H2O + H(+) [RHEA:26297]
Other members. Genes: SAMN05444123_107188 (A0A1H8UQC5)

Pathway: thiamine diphosphate biosynthesis (cofactor biosynthesis) in Rhodopseudomonas pseudopalustris.
